A KEGG organism pathway
Organism: Pyrobaculum oguniense (Prokaryotes > Archaea > Thermoproteota > Pyrobaculum)
Genes are placed on KEGG's reference pathway by orthology. The organism may not use every step.

[Reaction sequence 1]
(1) D-Fructose 6-phosphate <=> D-Mannose 6-phosphate. D-Mannose 6-phosphate <=> D-Fructose 6-phosphate (R00772, EC 5.3.1.8). Catalysed by glucose/mannose-6-phosphate isomerase: Pogu_2757.
(2) D-Mannose 6-phosphate <=> D-Mannose 1-phosphate (R01818, EC 5.4.2.8). Catalysed by phosphomannomutase: Pogu_2466.
(3) D-Mannose 1-phosphate <=> GDP-mannose. GTP + D-Mannose 1-phosphate <=> Diphosphate + GDP-mannose (R00885, EC 2.7.7.13). Catalysed by mannose-1-phosphate guanylyltransferase: Pogu_0543, Pogu_2409.

[Reaction sequence 2]
(1) alpha-D-Galactose => alpha-D-Galactose 1-phosphate. ATP + alpha-D-Galactose <=> ADP + alpha-D-Galactose 1-phosphate (R01092, EC 2.7.1.6). Catalysed by galactokinase: Pogu_2085.
(2) alpha-D-Galactose 1-phosphate <=> UDP-alpha-D-galactose. UDP-glucose + alpha-D-Galactose 1-phosphate <=> D-Glucose 1-phosphate + UDP-alpha-D-galactose (R00955, EC 2.7.7.12). Catalysed by UDPglucose--hexose-1-phosphate uridylyltransferase: Pogu_2086.

[Further reactions]
  D-Fructose 6-phosphate => D-Glucosamine 6-phosphate. L-Glutamine + D-Fructose 6-phosphate <=> L-Glutamate + D-Glucosamine 6-phosphate (R00768, EC 2.6.1.16). Catalysed by glutamine---fructose-6-phosphate transaminase (isomerizing): Pogu_0354.
  alpha-D-Glucose => alpha-D-Glucose 6-phosphate. ATP + alpha-D-Glucose <=> ADP + alpha-D-Glucose 6-phosphate (R01786, EC 2.7.1.2). Catalysed by glucokinase: Pogu_0258.
  UDP-glucose <=> UDP-alpha-D-galactose (R00291, EC 5.1.3.2). Catalysed by UDP-glucose 4-epimerase: Pogu_2042, Pogu_2774.
  UDP-N-acetyl-alpha-D-glucosamine <=> UDP-N-acetyl-D-mannosamine (R00420, EC 5.1.3.14). Catalysed by UDP-N-acetylglucosamine 2-epimerase (non-hydrolysing): Pogu_2058.
  alpha-D-Glucose 6-phosphate <=> beta-D-Fructose 6-phosphate (R02740, EC 5.3.1.9). Catalysed by glucose/mannose-6-phosphate isomerase: Pogu_2757.
  alpha-D-Glucose 6-phosphate <=> D-Fructose 6-phosphate (R13199, EC 5.3.1.9). Catalysed by glucose/mannose-6-phosphate isomerase: Pogu_2757.
  D-Glucose 1-phosphate => dTDP-glucose. dTTP + D-Glucose 1-phosphate <=> Diphosphate + dTDP-glucose (R02328, EC 2.7.7.24). Catalysed by glucose-1-phosphate thymidylyltransferase: Pogu_0355.

Name of this pathway: Amino sugar and nucleotide sugar metabolism - Pyrobaculum oguniense
KEGG pathway pog00520
Class: Metabolism > Glycan biosynthesis and metabolism

[Modules complete in this genome]
  UDP-Gal biosynthesis, Gal => UDP-Gal (M00554)
  GDP-Man biosynthesis, Fru-6P => GDP-Man (M01000)
